EMBL GEMs Streptomyces catenulae NRRL B 2342: Fatty Acid Degradation
Organism: Streptomyces catenulae NRRL B 2342
3 reactions and 6 genes.
The model file names no subsystems; reactions are grouped by the subsystem or pathway that their identifiers have in BiGG, VMH, KEGG or MetaCyc, so a group may be only a fragment of its pathway.

1. Acyl-CoA dehydrogenase (butanoyl-CoA) (ACOAD1), EC 1.3.99.2
   Crotonoyl-CoA + H+ + NADH => Butanoyl-CoA + NAD+  (cytosol)
   Genes: WP_030282242.1 or WP_030283202.1 or WP_030286469.1

2. Acyl-CoA dehydrogenase (hexanoyl-CoA) (ACOAD2), EC 1.3.1.44
   H+ + Trans-Hex-2-enoyl-CoA + NADH => Hexanoyl-CoA (n-C6:0CoA) + NAD+  (cytosol)
   Genes: WP_030282242.1 or WP_030286469.1

3. Fatty acid  CoA ligase  tetradecanoate (FACOAL140)
   ATP + CoA + Tetradecanoate (n-C14:0) => AMP + Diphosphate + Tetradecanoyl-CoA (n-C14:0CoA)  (cytosol)
   Genes: WP_030284122.1 or WP_037679929.1 or WP_051739234.1